A KEGG organism pathway
Organism: Cavenderia fasciculata (cellular slime mold) (Eukaryotes > Protists > Amoebozoa > Dictyostelia)
Genes are placed on KEGG's reference pathway by orthology. The organism may not use every step.

[Reaction sequence 1]
1) Oxaloacetate + Acetyl-CoA <=> Citrate. Citrate + CoA <=> Acetyl-CoA + H2O + Oxaloacetate (R00351, EC 2.3.3.1). Catalysed by citrate synthase: cshA (DFA_07618), DFA_05444, gltA (DFA_05830).
2) Citrate <=> Isocitrate. Citrate <=> cis-Aconitate + H2O (R01325, EC 4.2.1.3). Catalysed by aconitate hydratase: aco2 (DFA_08572), aco1 (DFA_03121). Then: Isocitrate <=> cis-Aconitate + H2O (R01900, EC 4.2.1.3). Catalysed by aconitate hydratase: aco2, aco1. Alternatively: Citrate <=> Isocitrate (R01324, EC 4.2.1.3). Catalysed by aconitate hydratase: aco2, aco1.
3) Isocitrate => 2-Oxoglutarate. Isocitrate + NADP+ <=> Oxalosuccinate + NADPH + H+ (R01899, EC 1.1.1.42). Catalysed by isocitrate dehydrogenase: idhC (DFA_01260), idhM (DFA_10787). Then: Oxalosuccinate <=> 2-Oxoglutarate + CO2 (R00268, EC 1.1.1.42). Catalysed by isocitrate dehydrogenase: idhC, idhM. Alternatively: Isocitrate + NADP+ <=> 2-Oxoglutarate + CO2 + NADPH + H+ (R00267, EC 1.1.1.42). Catalysed by isocitrate dehydrogenase: idhC, idhM. Alternatively: Isocitrate + NAD+ <=> 2-Oxoglutarate + CO2 + NADH + H+ (R00709, EC 1.1.1.41). Catalysed by isocitrate dehydrogenase (NAD+): idhB (DFA_10000), idhA (DFA_05642).

[Reaction sequence 2]
1) Pyruvate + Thiamin diphosphate => 2-(alpha-Hydroxyethyl)thiamine diphosphate. Pyruvate + Thiamin diphosphate <=> 2-(alpha-Hydroxyethyl)thiamine diphosphate + CO2 (R00014, EC 1.2.4.1). Catalysed by pyruvate dehydrogenase E1 component subunit alpha: pdhA (DFA_10174); pyruvate dehydrogenase E1 component subunit beta: pdhB (DFA_04400).
2) 2-(alpha-Hydroxyethyl)thiamine diphosphate + Enzyme N6-(lipoyl)lysine <=> [Dihydrolipoyllysine-residue acetyltransferase] S-acetyldihydrolipoyllysine + Thiamin diphosphate (R03270, EC 1.2.4.1). Catalysed by pyruvate dehydrogenase E1 component subunit alpha: pdhA; pyruvate dehydrogenase E1 component subunit beta: pdhB.
3) [Dihydrolipoyllysine-residue acetyltransferase] S-acetyldihydrolipoyllysine <=> Acetyl-CoA + Enzyme N6-(dihydrolipoyl)lysine. Acetyl-CoA + Enzyme N6-(dihydrolipoyl)lysine <=> CoA + [Dihydrolipoyllysine-residue acetyltransferase] S-acetyldihydrolipoyllysine (R02569, EC 2.3.1.12). Catalysed by pyruvate dehydrogenase E2 component (dihydrolipoyllysine-residue acetyltransferase): pdhC (DFA_05321).
- Alternative to steps 1-3: Pyruvate => Acetyl-CoA. Pyruvate + CoA + NAD+ <=> Acetyl-CoA + CO2 + NADH + H+ (R00209, EC 1.2.1.104). Catalysed by pyruvate dehydrogenase E1 component subunit alpha: pdhA; pyruvate dehydrogenase E1 component subunit beta: pdhB; dihydrolipoyl dehydrogenase: lpd (DFA_06091), DFA_06299; pyruvate dehydrogenase E2 component (dihydrolipoyllysine-residue acetyltransferase): pdhC.
4) Enzyme N6-(dihydrolipoyl)lysine <=> Enzyme N6-(lipoyl)lysine. Enzyme N6-(dihydrolipoyl)lysine + NAD+ <=> Enzyme N6-(lipoyl)lysine + NADH + H+ (R07618, EC 1.8.1.4). Catalysed by dihydrolipoyl dehydrogenase: lpd, DFA_06299.

[Reaction sequence 3]
1) Acetyl-CoA + Oxaloacetate <=> Citrate. Reaction R00351 (cshA, DFA_05444, gltA), as in step 1 of reaction sequence 1.
2) Citrate <=> Isocitrate. Reaction R01325 (aco2, aco1), as in step 2 of reaction sequence 1. Then: Reaction R01900 (aco2, aco1), as in step 2 of reaction sequence 1. Alternatively: Reaction R01324 (aco2, aco1), as in step 2 of reaction sequence 1.
3) Isocitrate => 2-Oxoglutarate. Reaction R01899 (idhC, idhM), as in step 3 of reaction sequence 1. Then: Reaction R00268 (idhC, idhM), as in step 3 of reaction sequence 1. Alternatively: Reaction R00267 (idhC, idhM), as in step 3 of reaction sequence 1. Alternatively: Reaction R00709 (idhB, idhA), as in step 3 of reaction sequence 1.
4) 2-Oxoglutarate + Enzyme N6-(lipoyl)lysine => [Dihydrolipoyllysine-residue succinyltransferase] S-succinyldihydrolipoyllysine. 2-Oxoglutarate + Thiamin diphosphate <=> 3-Carboxy-1-hydroxypropyl-ThPP + CO2 (R00621, EC 1.2.4.2). Catalysed by 2-oxoglutarate dehydrogenase E1 component: ogdh (DFA_11025). Then: 3-Carboxy-1-hydroxypropyl-ThPP + Enzyme N6-(lipoyl)lysine <=> [Dihydrolipoyllysine-residue succinyltransferase] S-succinyldihydrolipoyllysine + Thiamin diphosphate (R03316, EC 1.2.4.2). Catalysed by 2-oxoglutarate dehydrogenase E1 component: ogdh. Alternatively: 2-Oxoglutarate + Enzyme N6-(lipoyl)lysine <=> [Dihydrolipoyllysine-residue succinyltransferase] S-succinyldihydrolipoyllysine + CO2 (R01700, EC 1.2.4.2). Catalysed by 2-oxoglutarate dehydrogenase E1 component: ogdh.
5) [Dihydrolipoyllysine-residue succinyltransferase] S-succinyldihydrolipoyllysine <=> Succinyl-CoA + Enzyme N6-(dihydrolipoyl)lysine. Succinyl-CoA + Enzyme N6-(dihydrolipoyl)lysine <=> CoA + [Dihydrolipoyllysine-residue succinyltransferase] S-succinyldihydrolipoyllysine (R02570, EC 2.3.1.61). Catalysed by 2-oxoglutarate dehydrogenase E2 component (dihydrolipoamide succinyltransferase): odhB (DFA_07529).
6) Enzyme N6-(dihydrolipoyl)lysine <=> Enzyme N6-(lipoyl)lysine. Reaction R07618 (lpd, DFA_06299), as in step 4 of reaction sequence 2.
7) Succinyl-CoA <=> Succinate. GTP + Succinate + CoA <=> GDP + Orthophosphate + Succinyl-CoA (R00432, EC 6.2.1.4). Catalysed by succinyl-CoA synthetase alpha subunit: scsA (DFA_09906); succinyl-CoA synthetase beta subunit: scsC (DFA_06269), scsB (DFA_06056). Alternatively: ITP + Succinate + CoA <=> IDP + Orthophosphate + Succinyl-CoA (R00727, EC 6.2.1.4). Catalysed by succinyl-CoA synthetase alpha subunit: scsA; succinyl-CoA synthetase beta subunit: scsC, scsB.
8) Succinate <=> Fumarate. Quinone + Succinate <=> Hydroquinone + Fumarate (R02164, EC 1.3.5.1). Catalysed by succinate dehydrogenase (ubiquinone) flavoprotein subunit: sdhA (DFA_01593); succinate dehydrogenase (ubiquinone) cytochrome b560 subunit: sdhC (DFA_02826); succinate dehydrogenase (ubiquinone) membrane anchor subunit: sdhD (DFA_05926).
9) Fumarate <=> (S)-Malate. (S)-Malate <=> Fumarate + H2O (R01082, EC 4.2.1.2). Catalysed by fumarate hydratase, class II: fumH (DFA_10203).
10) (S)-Malate <=> Oxaloacetate. (S)-Malate + NAD+ <=> Oxaloacetate + NADH + H+ (R00342, EC 1.1.1.37). Catalysed by malate dehydrogenase: mdhB (DFA_12066); malate dehydrogenase: mdhA (DFA_10949), mdhC (DFA_04718).

[Further reactions]
- Acetyl-CoA + Oxaloacetate <=> Citrate. ATP + Citrate + CoA <=> ADP + Orthophosphate + Acetyl-CoA + Oxaloacetate (R00352, EC 2.3.3.8). Catalysed by ATP citrate (pro-S)-lyase: DFA_04229, acly (DFA_09735).
- Oxaloacetate => Phosphoenolpyruvate. ATP + Oxaloacetate <=> ADP + Phosphoenolpyruvate + CO2 (R00341, EC 4.1.1.49). Catalysed by phosphoenolpyruvate carboxykinase (ATP): pckA (DFA_04463).
- Oxaloacetate => Phosphoenolpyruvate. GTP + Oxaloacetate <=> GDP + Phosphoenolpyruvate + CO2 (R00431, EC 4.1.1.32). Catalysed by phosphoenolpyruvate carboxykinase (GTP): DFA_02056.
- Oxaloacetate => Phosphoenolpyruvate. ITP + Oxaloacetate <=> IDP + Phosphoenolpyruvate + CO2 (R00726, EC 4.1.1.32). Catalysed by phosphoenolpyruvate carboxykinase (GTP): DFA_02056.

The pathway described above: Citrate cycle (TCA cycle) - Cavenderia fasciculata (cellular slime mold)
KEGG pathway dfa00020
Class: Metabolism > Carbohydrate metabolism

[Modules complete in this genome]
- Citrate cycle, first carbon oxidation, oxaloacetate => 2-oxoglutarate (M00010)
- Gluconeogenesis, oxaloacetate => fructose-6P (M00003)
- Pyruvate oxidation, pyruvate => acetyl-CoA (M00307)
